# Cell cycle - Caulobacter - Phenylobacterium zucineum
KEGG pathway pzu04112
Organism: Phenylobacterium zucineum (Prokaryotes > Bacteria > Alphaproteobacteria > Phenylobacterium)
Projected from a reference pathway through KEGG orthologs, so not all of it need apply to this organism.
Class: Cellular Processes > Cell growth and death

Cell cycle progression of Caulobacter crescentus is implemented by an elaborate transcriptional regulatory network. During the life cycle, Caulobacter divides asymmetrically producing two distinct cell types with specialized development programs. The sessile stalked cell immediately initiates a new round of division cycle, whereas the motile swarmer cell remains in the G1 phase for a defined interval before differentiating into the stalked cell and entering into the S phase. The division process is centered around three master regulator proteins, DnaA, GcrA, and CtrA. DnaA and GcrA together drive the synthesis of proteins needed to complete DNA replication. CtrA controls the transcription of a diverse group of genes, which are required for essential morphological, metabolic, and cell cycle events.

[Interactions and regulation (reference wiring, genes placed by orthology)]
PHZ_c2342 [aspartyl protease family protein] activates PHZ_c2770 [podJ].
PHZ_c2770 [podJ] binds PHZ_c2681 [pleC].
PHZ_c2681 [pleC] activates pleD by phosphorylation.
PHZ_c2681 [pleC] inhibits divK by dephosphorylation.
PHZ_c2681 [pleC] binds divJ.
divK inhibits cckA.
cckA activates PHZ_c0296 [chpT] by phosphorylation.
PHZ_c0296 [chpT] activates ctrA by phosphorylation.
PHZ_c0296 [chpT] inhibits PHZ_c3129 [cpdR] by phosphorylation.
ctrA induces expression of divK, ftsQ, ftsZ, ftsA, divB, murG, ccrM, pilA/PHZ_c2995 [flp], pleD, PHZ_c1712 [dgcB] and PHZ_c3205 [rcdA].
ctrA represses expression of PHZ_c2770 [podJ].
divJ activates divK and pleD by phosphorylation.
dnaA induces expression of PHZ_c2943 [gcrA]/PHZ_c2183 [gcrA], PHZ_c2770 [podJ] and PHZ_c1543 [dnaB].
PHZ_c2943 [gcrA]/PHZ_c2183 [gcrA] induces expression of ctrA, PHZ_c2770 [podJ] and PHZ_c2681 [pleC].
PHZ_c2943 [gcrA]/PHZ_c2183 [gcrA] represses expression of PHZ_c1543 [dnaB].
lon/PHZ_p0033 [lon] inhibits ccrM.
The complex of clpP/PHZ_c3138 [clpP] + clpX inhibits PHZ_c0552 [pdeA] and ctrA.
The complex of clpP/PHZ_c3138 [clpP] + clpX inhibits PHZ_c3129 [cpdR].
PHZ_c0552 [pdeA] inhibits PHZ_c1712 [dgcB].

[Genes]
dnaA (PHZ_c3431): chromosomal replication initiator protein DnaA [K02313]
PHZ_c1543: replicative DNA helicase [K02314; EC 5.6.2.3]
PHZ_c2943: GcrA cell cycle regulator [K13583]
PHZ_c2183: conserved hypothetical protein [K13583]
ctrA (PHZ_c0851): cell cycle transcriptional regulator CtrA [K13584]
ccrM (PHZ_c0577): modification methylase [K13581; EC 2.1.1.72]
PHZ_p0033: ATP-dependent protease LA [K01338; EC 3.4.21.53]
lon (PHZ_p0070): ATP-dependent protease LA [K01338; EC 3.4.21.53]
lon (PHZ_c1812): ATP-dependent protease LA [K01338; EC 3.4.21.53]
ftsZ (PHZ_c2313): cell division protein FtsZ [K03531]
ftsQ (PHZ_c2316): cell division protein FtsQ [K03589]
ftsA (PHZ_c2315): cell division protein FtsA [K03590]
divB (PHZ_c2324): cell division protein [K03588; EC 2.4.99.28]
murG (PHZ_c2323): UDP-N-acetylglucosamine--N-acetylmuramyl-(pentapeptide) pyrophosphoryl-undecaprenol N-acetylglucosamine transferase [K02563; EC 2.4.1.227]
PHZ_c2770: localization factor podJL (Polar organelle development protein) [K13582]
PHZ_c2342: conserved hypothetical protein [K06985]
PHZ_c1773: membrane-associated zinc metalloprotease [K11749; EC 3.4.24.-]
PHZ_c2681: sensor histidine kinase (non-motile and phage-resistance protein) [K07716; EC 2.7.13.3]
divJ (PHZ_c2712): sensor histidine kinase DivJ [K11357; EC 2.7.13.3]
divK (PHZ_c1309): polar differentiation response regulator [K11443]
cckA (PHZ_c0933): cell cycle histidine kinase [K13587; EC 2.7.13.3]
PHZ_c0296: conserved hypothetical protein [K13588]
PHZ_c3129: response regulator [K13589]
clpX (PHZ_c1814): ATP-dependent Clp protease, ATP-binding subunit ClpX [K03544]
PHZ_c3138: protease subunit of ATP-dependent Clp protease [K01358; EC 3.4.21.92]
clpP (PHZ_c1817): ATP-dependent Clp protease, proteolytic subunit [K01358; EC 3.4.21.92]
pleD (PHZ_c1310): stalked-cell differentiation controlling protein [K02488; EC 2.7.7.65]
PHZ_c1712: GGDEF family protein [K13590; EC 2.7.7.65]
PHZ_c1618: response regulator [K13591]
PHZ_c3205: conserved hypothetical protein [K13592]
PHZ_c0552: GGDEF family protein [K13245; EC 3.1.4.52]
PHZ_c3157: conserved hypothetical protein [K13593]
pilA (PHZ_c0356): pilus subunit protein PilA [K02651]
PHZ_c2995: Flp pilus assembly protein, pilin Flp [K02651]
